UMP biosynthesis via de novo pathway in Corynebacterium testudinoris

Class: Pyrimidine metabolism. Proteins placed by automatic annotation (unreviewed entries).

Sub-pathway: (S)-dihydroorotate from bicarbonate
Step 1 of 3: carbamoyl-phosphate synthase (glutamine-hydrolyzing) (EC 6.3.5.5); glutaminase (EC 3.5.1.2). Genes: carA (CTEST_07220, A0A0G3H656)
  hydrogencarbonate + L-glutamine + 2 ATP + H2O = carbamoyl phosphate + L-glutamate + 2 ADP + phosphate + 2 H(+) [RHEA:18633]
  L-glutamine + H2O = L-glutamate + NH4(+) [RHEA:15889]
Step 1 of 3: carbamoyl-phosphate synthase (glutamine-hydrolyzing) (EC 6.3.5.5); carbamoyl-phosphate synthase (ammonia) (EC 6.3.4.16). Genes: carB (CTEST_07215, A0A0G3H7Z2)
  hydrogencarbonate + L-glutamine + 2 ATP + H2O = carbamoyl phosphate + L-glutamate + 2 ADP + phosphate + 2 H(+) [RHEA:18633]
  hydrogencarbonate + NH4(+) + 2 ATP = carbamoyl phosphate + 2 ADP + phosphate + 2 H(+) [RHEA:18029]
Step 2 of 3: aspartate carbamoyltransferase (EC 2.1.3.2). Genes: pyrB (CTEST_07230, A0A0G3HAE8)
  carbamoyl phosphate + L-aspartate = N-carbamoyl-L-aspartate + phosphate + H(+) [RHEA:20013]
Step 3 of 3: dihydroorotase (EC 3.5.2.3). Genes: pyrC (CTEST_07225, A0A0G3HCI5)
  (S)-dihydroorotate + H2O = N-carbamoyl-L-aspartate + H(+) [RHEA:24296]

Sub-pathway: orotate from (S)-dihydroorotate (quinone route)
Step 1 of 1: dihydroorotate dehydrogenase (quinone) (EC 1.3.5.2). Genes: pyrD (CTEST_06710, A0A0G3H7Q1)
  (S)-dihydroorotate + a quinone = orotate + a quinol [RHEA:30187]

Sub-pathway: UMP from orotate
Step 1 of 2: orotate phosphoribosyltransferase (EC 2.4.2.10). Genes: pyrE (CTEST_11980, A0A0G3HCY0)
  orotidine 5'-phosphate + diphosphate = orotate + 5-phospho-alpha-D-ribose 1-diphosphate [RHEA:10380]
Step 2 of 2: orotidine-5'-phosphate decarboxylase (EC 4.1.1.23). Genes: pyrF (CTEST_07210, A0A0G3H675)
  orotidine 5'-phosphate + H(+) = UMP + CO2 [RHEA:11596]
